Organism: Tolumonas auensis DSM 9187, genome GCF_000023065.1 (Gammaproteobacteria); 11 of 11 orthologous groups of one pathway present.

- IlvA, Threonine deaminase (COG1171; EC 4.3.1.19): TOLA_RS07630 (WP_015878583.1, 310 aa), TOLA_RS15880 (WP_015880132.1, 511 aa)
  L-threonine = 2-oxobutanoate + NH4(+)
- IlvB, Acetolactate synthase large subunit (COG0028; EC 2.2.1.6): TOLA_RS03150 (WP_012728839.1, 572 aa), TOLA_RS15860 (WP_015880128.1, 549 aa)
  2 pyruvate + H(+) = (2S)-2-acetolactate + CO2
- IlvH, Acetolactate synthase small subunit (COG0440; EC 2.2.1.6): TOLA_RS03155 (WP_012728840.1, 164 aa)
  2 pyruvate + H(+) = (2S)-2-acetolactate + CO2
- IlvC, Ketol-acid reductoisomerase (COG0059; EC 1.1.1.86): TOLA_RS01470 (WP_012728508.1, 494 aa)
  (1) (2R)-2,3-dihydroxy-3-methylbutanoate + NADP(+) = (2S)-2-acetolactate + NADPH + H(+). (2) (2R,3R)-2,3-dihydroxy-3-methylpentanoate + NADP(+) = (S)-2-ethyl-2-hydroxy-3-oxobutanoate + NADPH + H(+)
- IlvD, Dihydroxyacid dehydratase (COG0129; EC 4.2.1.9): TOLA_RS01215 (WP_012728457.1, 600 aa), TOLA_RS03985 (WP_012729004.1, 602 aa), TOLA_RS09115 (WP_015878875.1, 602 aa), TOLA_RS15875 (WP_015880131.1, 616 aa)
  (2R)-2,3-dihydroxy-3-methylbutanoate = 3-methyl-2-oxobutanoate + H2O
- LeuA, Isopropylmalate synthase (COG0119; EC 2.3.3.13): TOLA_RS03510 (WP_012728910.1, 521 aa), TOLA_RS11915 (WP_015879409.1, 387 aa)
  3-methyl-2-oxobutanoate + acetyl-CoA + H2O = (2S)-2-isopropylmalate + CoA + H(+)
- LeuC, 3-isopropylmalate dehydratase large subunit (COG0065; EC 4.2.1.33): TOLA_RS03500 (WP_012728908.1, 465 aa)
  (2R,3S)-3-isopropylmalate = (2S)-2-isopropylmalate
- LeuD, 3-isopropylmalate dehydratase small subunit (COG0066; EC 4.2.1.33): TOLA_RS03495 (WP_012728907.1, 199 aa)
  (2R,3S)-3-isopropylmalate = (2S)-2-isopropylmalate
- IlvE, Branched-chain amino acid aminotransferase (COG0115; EC 2.6.1.42): TOLA_RS02910 (WP_012728791.1, 286 aa), TOLA_RS11115 (WP_015879256.1, 269 aa), TOLA_RS15870 (WP_015880130.1, 307 aa)
  L-leucine + 2-oxoglutarate = 4-methyl-2-oxopentanoate + L-glutamate
- AspB, Alanine aminotransferase (COG0436; EC 2.6.1.2): TOLA_RS13685 (WP_015879731.1, 404 aa)
  L-alanine + 2-oxoglutarate = pyruvate + L-glutamate
- TyrB, Aromatic amino acid transferase (COG1448; EC 2.6.1.57): TOLA_RS07480 (WP_015878553.1, 396 aa), TOLA_RS07760 (WP_015878607.1, 398 aa)
  an aromatic L-alpha-amino acid + 2-oxoglutarate = an aromatic oxo-acid + L-glutamate

Pathway or system: Isoleucine, leucine, valine biosynthesis.
